EMBL GEMs Tessaracoccus lapidicaptus IPBSL 7: genome-scale metabolic model of Tessaracoccus lapidicaptus IPBSL 7
Built automatically with CarveMe from the RefSeq genome (Machado et al. 2018, PMID 30192979).

The model has 1311 reactions, 966 metabolites and 692 genes. Metabolites by compartment: cytosol 715, extracellular space 128, periplasm 123.
The model file names no subsystems; reactions are grouped by the subsystem or pathway that their identifiers have in BiGG, VMH, KEGG or MetaCyc, so a group may be only a fragment of its pathway.

Subsystems (reactions, genes):
- Exchange and demand reactions: 126, 0
- Cofactor and Prosthetic Group Biosynthesis: 97, 85
- Alternate Carbon Metabolism: 94, 91
- Transport, Inner Membrane: 87, 43
- Cell Envelope Biosynthesis: 86, 35
- Nucleotide Salvage Pathway: 80, 49
- Glycerophospholipid metabolism: 79, 12
- Transport: 73, 68
- Inorganic Ion Transport and Metabolism: 37, 17
- Transport, Outer Membrane Porin: 33, 1
- Membrane Lipid Metabolism: 27, 5
- Transport, extracellular: 26, 24
- Arginine and proline metabolism: 24, 18
- Glycolysis / Gluconeogenesis: 23, 35
- Purine and Pyrimidine Biosynthesis: 21, 23
- Tyrosine, Tryptophan, and Phenylalanine Metabolism: 19, 19
- Valine, leucine, and isoleucine metabolism: 18, 13
- Reactions with no subsystem: 18, 9
- Oxidative Phosphorylation: 18, 29
- Methionine Metabolism: 14, 15
- Folate Metabolism: 14, 9
- Lipopolysaccharide Biosynthesis / Recycling: 14, 2
- Threonine and Lysine Metabolism: 13, 17
- Pyruvate metabolism: 12, 13
- Pentose phosphate pathway: 11, 17
- Histidine metabolism: 10, 11
- Glycine and Serine Metabolism: 10, 10
- Transport, Outer Membrane: 9, 1
- Citric Acid Cycle: 9, 12
- Cysteine Metabolism: 9, 12
- Membrane Metabolism: 9, 1
- PHAs Metabolism: 8, 1
- Vitamins and Cofactor Biosynthesis: 7, 5
- Anaplerotic Reactions: 7, 9
- 4 hydroxyphenylacetate catabolism: 6, 4
- Galactose metabolism: 6, 3
- Fatty Acid Metabolism: 6, 2
- Xylan Metabolism: 6, 4
- Carbohydrates and related molecules: 5, 4
- Alanine and Aspartate Metabolism: 5, 6
- TCA cycle: 4, 6
- Polyprenyl Metabolism: 4, 1
- Central Metabolism: 4, 8
- Glycine, serine, alanine, and threonine metabolism: 4, 4
- Aromatic Compounds Degradation, B Ketoadipate pathway: 4, 1
- Fatty Acid Degradation: 3, 2
- Nucleotide Metabolism: 3, 3
- Amino Acid Metabolism: 3, 4
- Redox Metabolism: 3, 4
- Methylglyoxal Metabolism: 3, 7
- Starch and sucrose metabolism: 3, 5
- Pyrimidine metabolism: 3, 3
- Fatty acid activation: 3, 3
- Fructose and mannose metabolism: 3, 2
- Mannan Metabolism: 3, 1
- Aromatic Acid Breakdown: 2, 3
- Lipids: 2, 1
- Amino acids and related molecules: 2, 1
- Nucleotides: 2, 3
- Glycerolipid metabolism: 2, 3
- 1 2 Propanediol Catabolism: 2, 2
- Alternate Carbon and Nitrogen source, Amines and Polyamines Metabolism: 2, 1
- Membrane bioenergetics: 2, 2
- Secondary transporters: 2, 0
- Riboflavin metabolism: 2, 2
- Fatty acid synthesis: 2, 0
- Glucan Metabolism: 2, 3
- Glutamate metabolism: 2, 3
- Nitrogen metabolism: 2, 1
- Glutathione metabolism: 2, 1
- Tyrosine metabolism: 2, 1
- Channel-type facilitator: 2, 5
- Laminarine Metabolism: 2, 3
- Propanoate metabolism: 2, 1
- Sugar Metabolism: 2, 2
- Biomass and maintenance functions: 2, 3
- Gluconeogenesis: 2, 3
- Respiration: 2, 2
- Pentose and glucuronate interconversions: 2, 1
- Cofactor Metabolism: 2, 2
- Aminosugars metabolism: 1, 1
- IMP Biosynthesis: 1, 3
- Ubiquinone Biosynthesis: 1, 1
- beta-Alanine metabolism: 1, 0
- Other function: 1, 1
- Folate biosynthesis: 1, 1
- UTP/CTP de novo Synthesis: 1, 1
- Valine, leucine and isoleucine degradation: 1, 0
- Respiratory chain: 1, 2
- Glycine, serine and threonine metabolism: 1, 1
- One carbon pool by folate: 1, 0
- Glyoxylate Metabolism: 1, 2
- Glyoxylate and dicarboxylate metabolism: 1, 1
- Calvin cycle/Pentose phosphate pathway: 1, 0
- Butanoate metabolism: 1, 1
- Inositol Metabolism: 1, 1
- Energy Metabolism: 1, 1
- NAD Metabolism: 1, 1
- Nicotinate and nicotinamide metabolism: 1, 1
- Purine metabolism: 1, 1
- Sulfur metabolism: 1, 0
- CoA Biosynthesis: 1, 1
- Vitamin B6 metabolism: 1, 1
- Pyridoxine Metabolism: 1, 1
- Raffinose Metabolism: 1, 1
- Alternate Carbon source: 1, 1
- PEP-dependent transporter: 1, 5
- Glycogen and sucrose metabolism: 1, 0
- Alanine, aspartate and glutamate metabolism: 1, 0
- Oxidoreduction of electron transfer metabolites: 1, 1
- Sulfur Cysteine and methionine metabolism: 1, 0
- Cofactor and Prosthetic Group Metabolism: 1, 4
- Thiamine metabolism: 1, 1
- Tryptophan metabolism: 1, 2
- Aminosugar metabolism: 1, 2

Biomass reaction Biomass reaction: 0.000215957 10-Formyltetrahydrofolate + 0.497466 L-Alanine + 0.000215957 S-Adenosyl-L-methionine + 0.286451 L-Arginine + 0.233442 L-Asparagine + 0.233442 L-Aspartate + 52.4155 ATP + 0.00504062 Calcium + 0.00504062 Chloride + 0.000557809 Coenzyme A + 9.68419e-05 Co2+ + 0.129292 CTP + 0.000686609 Cu2+ + 0.0886878 L-Cysteine + 0.0253397 DATP + 0.0261638 DCTP + 0.0261638 DGTP + 0.0253397 DTTP + 0.000215957 Flavin adenine dinucleotide oxidized + 0.00650293 Fe2+ + 0.00756142 Fe3+ + 0.254849 L-Glutamine + 0.254849 L-Glutamate + 0.59329 Glycine + 0.208303 GTP + 47.0666 H2O + 0.0917461 L-Histidine + 0.281354 L-Isoleucine + 0.189029 Potassium + 0.436303 L-Leucine + 0.332324 L-Lysine + 0.148832 L-Methionine + 0.00840103 Magnesium + 0.000215957 5,10-Methylenetetrahydrofolate + 0.000669178 Mn2+ + 9.68419e-05 Menaquinol 8 + 0.00177318 Nicotinamide adenine dinucleotide + 0.000432883 Nicotinamide adenine dinucleotide phosphate + 0.179414 L-Phenylalanine + 0.214074 L-Proline + 0.000215957 Pyridoxal 5'-phosphate + 0.000215957 Riboflavin + 0.208977 L-Serine + 0.004201 Sulfate + 0.000215957 5,6,7,8-Tetrahydrofolate + 0.000215957 Thiamine diphosphate + 0.245675 L-Threonine + 0.0550478 L-Tryptophan + 0.133541 L-Tyrosine + 0.0968419 Undecaprenyl-diphospho-N-acetylmuramoyl-(N-acetylglucosamine)-L-ala-D-glu-meso-2,6-diaminopimeloyl-D-ala-D-ala + 0.139553 UTP + 0.409798 L-Valine + 0.000330231 Zinc => 52.2462 ADP + 52.2462 H+ + 52.242 Phosphate + 0.749462 Diphosphate